# Fluorobenzoate degradation - Streptomyces aureoverticillatus
KEGG pathway saov00364
Organism: Streptomyces aureoverticillatus (Prokaryotes > Bacteria > Actinomycetota > Streptomyces)
Genes are placed on KEGG's reference pathway by orthology. The organism may not use every step.
Class: Metabolism > Xenobiotics biodegradation and metabolism

## Reactions
- 5-Fluoromuconolactone => 2-Maleylacetate. 5-Fluoromuconolactone + H2O <=> 2-Maleylacetate + Hydrofluoric acid (R08120, EC 3.1.1.45). Catalysed by carboxymethylenebutenolidase: G3H79_02730.
- 4-Fluoromuconolactone => 2-Maleylacetate. 4-Fluoromuconolactone + H2O <=> 2-Maleylacetate + Hydrofluoric acid (R08121, EC 3.1.1.45). Catalysed by carboxymethylenebutenolidase: G3H79_02730.
